Cell wall organisation > cellulose > cellulose synthase complex (CSC) > microtubule-dependent CSC insertion > regulatory protein (CSI)
Carica papaya, MapMan bin assignment (PLAZA 5.0)

Identifier: 21.1.1.4.2
Parent bin: Cell wall organisation > cellulose > cellulose synthase complex (CSC) > microtubule-dependent CSC insertion

Genes assigned to this bin (2):
- Cpa.g.sc64.114
- Cpa.g.sc231.9
